Polyketide sugar unit biosynthesis - Thiomicrolovo sulfuroxydans
KEGG pathway tsul00523
Organism: Thiomicrolovo sulfuroxydans (Prokaryotes > Bacteria > Campylobacterota > Thiomicrolovo)
Derived from the reference map by orthology, which does not show that the pathway is active here.
Only part of this genome's gene assignments is listed here.
Class: Metabolism > Metabolism of terpenoids and polyketides

dTDP-L-Rha biosynthesis, Glc-1P => dTDP-L-Rha (module M00793, partly present):
1) D-Glucose 1-phosphate => dTDP-glucose. dTTP + D-Glucose 1-phosphate <=> Diphosphate + dTDP-glucose (R02328, EC 2.7.7.24). Catalysed by glucose-1-phosphate thymidylyltransferase: rfbA (LOH54_11240).
2) dTDP-glucose => dTDP-4-oxo-6-deoxy-D-glucose. dTDP-glucose <=> dTDP-4-oxo-6-deoxy-D-glucose + H2O (R06513, EC 4.2.1.46). Catalysed by dTDP-glucose 4,6-dehydratase: rfbB (LOH54_11235).
3) dTDP-4-oxo-6-deoxy-D-glucose => dTDP-4-dehydro-beta-L-rhamnose. Reaction R06514.
4) dTDP-4-dehydro-beta-L-rhamnose => dTDP-L-rhamnose. Reaction R02777.
